Valine, leucine, and isoleucine metabolism in Methylomicrobium alcaliphilum 20Z
Subsystem of EMBL GEMs Methylomicrobium alcaliphilum 20Z, a genome-scale metabolic model of Methylomicrobium alcaliphilum 20Z. It holds 15 reactions and 11 genes.
The model file names no subsystems; reactions are grouped by the subsystem or pathway that their identifiers have in BiGG, VMH, KEGG or MetaCyc, so a group may be only a fragment of its pathway.

reaction | equation | compartment | EC | gene rule | PMID
ACLS: Acetolactate synthase | H+ + 2 Pyruvate => (S)-2-Acetolactate + CO2 | cytosol | 2.2.1.6 | WP_014149736.1 and WP_046061644.1 | -
KARA1: Ketol-acid reductoisomerase (2,3-dihydroxy-3-methylbutanoate) | (R)-2,3-Dihydroxy-3-methylbutanoate + Nicotinamide adenine dinucleotide phosphate <=> (S)-2-Acetolactate + H+ + Nicotinamide adenine dinucleotide phosphate - reduced | cytosol | 1.1.1.86 | WP_014149735.1 | -
DHAD1: Dihydroxy-acid dehydratase (2,3-dihydroxy-3-methylbutanoate) | (R)-2,3-Dihydroxy-3-methylbutanoate => 3-Methyl-2-oxobutanoate + H2O | cytosol | 4.2.1.9 | WP_014148274.1 | -
IPPS: 2-isopropylmalate synthase | 3-Methyl-2-oxobutanoate + Acetyl-CoA + H2O => 3-Carboxy-3-hydroxy-4-methylpentanoate + Coenzyme A + H+ | cytosol | 2.3.3.13 | WP_014147985.1 or WP_014149733.1 | -
IPPMIb: 2-isopropylmalate hydratase | 2-Isopropylmaleate + H2O <=> 3-Carboxy-3-hydroxy-4-methylpentanoate | cytosol | 4.2.1.33 | WP_014149945.1 and WP_014149946.1 | -
VALTA: Valine transaminase | 2-Oxoglutarate + L-Valine <=> 3-Methyl-2-oxobutanoate + L-Glutamate | cytosol | 2.6.1.6 | WP_014149108.1 | -
ILETA: Isoleucine transaminase | 2-Oxoglutarate + L-Isoleucine <=> (S)-3-Methyl-2-oxopentanoate + L-Glutamate | cytosol | 2.6.1.42 | WP_014149108.1 | -
LEUTAi: Leucine transaminase (irreversible) | 4-Methyl-2-oxopentanoate + L-Glutamate => 2-Oxoglutarate + L-Leucine | cytosol | 2.6.1.67 | WP_014149108.1 | -
IPMD: 3-isopropylmalate dehydrogenase | 3-Carboxy-2-hydroxy-4-methylpentanoate + Nicotinamide adenine dinucleotide => 3-Carboxy-4-methyl-2-oxopentanoate + H+ + Nicotinamide adenine dinucleotide - reduced | cytosol | 1.1.1.85 | WP_014147984.1 | -
OMCDC: 2-Oxo-4-methyl-3-carboxypentanoate decarboxylation | 3-Carboxy-4-methyl-2-oxopentanoate + H+ => 4-Methyl-2-oxopentanoate + CO2 | cytosol | 1.1.1.85 | none (spontaneous) | -
IPPMIa: 3-isopropylmalate dehydratase | 3-Carboxy-2-hydroxy-4-methylpentanoate <=> 2-Isopropylmaleate + H2O | cytosol | 4.2.1.33 | WP_014149945.1 and WP_014149946.1 | -
THRD_L: L-threonine deaminase | L-Threonine => 2-Oxobutanoate + Ammonium | cytosol | 4.3.1.19 | WP_014149854.1 | -
ACHBS: 2-aceto-2-hydroxybutanoate synthase | 2-Oxobutanoate + H+ + Pyruvate => (S)-2-Aceto-2-hydroxybutanoate + CO2 | cytosol | 2.2.1.6 | WP_014149736.1 and WP_046061644.1 | -
KARA2: Ketol-acid reductoisomerase (2-Acetolactate) | (S)-2-Aceto-2-hydroxybutanoate + H+ + Nicotinamide adenine dinucleotide phosphate - reduced <=> (R)-2,3-Dihydroxy-3-methylpentanoate + Nicotinamide adenine dinucleotide phosphate | cytosol | 1.1.1.86 | WP_014149735.1 | -
DHAD2: Dihydroxy-acid dehydratase (2,3-dihydroxy-3-methylpentanoate) | (R)-2,3-Dihydroxy-3-methylpentanoate => (S)-3-Methyl-2-oxopentanoate + H2O | cytosol | 4.2.1.9 | WP_014148274.1 | -